MapMan bin: Phytohormone action > ethylene > perception and signal transduction > signal transducer (EIN2)
Species: Anthoceros agrestis
Database: MapMan bin assignment (PLAZA 5.0)
Identifier: 11.5.2.6
Parent bin: Phytohormone action > ethylene > perception and signal transduction

Genes assigned to this bin (1):
- AagrBONN_evm.TU.Sc2ySwM_368.249
